A KEGG organism pathway
Organism: Janibacter limosus (Prokaryotes > Bacteria > Actinomycetota > Janibacter)
The steps and any description are KEGG's general ones. This genome's genes are matched to them by orthology.
Only part of this genome's gene assignments is listed here.

Reaction sequence 1:
1) 5-Phospho-alpha-D-ribose 1-diphosphate + L-Glutamine => 5-Phosphoribosylamine. 5-Phosphoribosylamine + Diphosphate + L-Glutamate <=> L-Glutamine + 5-Phospho-alpha-D-ribose 1-diphosphate + H2O (R01072, EC 2.4.2.14). Catalysed by amidophosphoribosyltransferase: EXU32_14105.
2) 5-Phosphoribosylamine => 5'-Phosphoribosylglycinamide. ATP + 5-Phosphoribosylamine + Glycine <=> ADP + Orthophosphate + 5'-Phosphoribosylglycinamide (R04144, EC 6.3.4.13). Catalysed by phosphoribosylamine---glycine ligase: purD (EXU32_14215).
3) 5'-Phosphoribosylglycinamide => 5'-Phosphoribosyl-N-formylglycinamide. 10-Formyltetrahydrofolate + 5'-Phosphoribosylglycinamide <=> Tetrahydrofolate + 5'-Phosphoribosyl-N-formylglycinamide (R04325, EC 2.1.2.2). Catalysed by phosphoribosylglycinamide formyltransferase 1: EXU32_02645.
4) 5'-Phosphoribosyl-N-formylglycinamide => 2-(Formamido)-N1-(5'-phosphoribosyl)acetamidine. ATP + 5'-Phosphoribosyl-N-formylglycinamide + L-Glutamine + H2O <=> ADP + Orthophosphate + 2-(Formamido)-N1-(5'-phosphoribosyl)acetamidine + L-Glutamate (R04463, EC 6.3.5.3). Catalysed by phosphoribosylformylglycinamidine synthase subunit PurS: purS (EXU32_14150); phosphoribosylformylglycinamidine synthase subunit PurQ / glutaminase: purQ (EXU32_14145); phosphoribosylformylglycinamidine synthase subunit PurL: purL (EXU32_14140).
5) 2-(Formamido)-N1-(5'-phosphoribosyl)acetamidine => Aminoimidazole ribotide. ATP + 2-(Formamido)-N1-(5'-phosphoribosyl)acetamidine <=> ADP + Orthophosphate + Aminoimidazole ribotide (R04208, EC 6.3.3.1). Catalysed by phosphoribosylformylglycinamidine cyclo-ligase: EXU32_14100.
6) Aminoimidazole ribotide => 5-Carboxyamino-1-(5-phospho-D-ribosyl)imidazole. ATP + Aminoimidazole ribotide + HCO3- <=> ADP + Orthophosphate + 5-Carboxyamino-1-(5-phospho-D-ribosyl)imidazole (R07404, EC 6.3.4.18). Catalysed by 5-(carboxyamino)imidazole ribonucleotide synthase: EXU32_03065.
7) 5-Carboxyamino-1-(5-phospho-D-ribosyl)imidazole <=> 1-(5-Phospho-D-ribosyl)-5-amino-4-imidazolecarboxylate (R07405, EC 5.4.99.18). Catalysed by 5-(carboxyamino)imidazole ribonucleotide mutase: purE (EXU32_03070).
8) 1-(5-Phospho-D-ribosyl)-5-amino-4-imidazolecarboxylate <=> 1-(5'-Phosphoribosyl)-5-amino-4-(N-succinocarboxamide)-imidazole. ATP + 1-(5-Phospho-D-ribosyl)-5-amino-4-imidazolecarboxylate + L-Aspartate <=> ADP + Orthophosphate + 1-(5'-Phosphoribosyl)-5-amino-4-(N-succinocarboxamide)-imidazole (R04591, EC 6.3.2.6). Catalysed by phosphoribosylaminoimidazole-succinocarboxamide synthase: EXU32_14195.
9) 1-(5'-Phosphoribosyl)-5-amino-4-(N-succinocarboxamide)-imidazole <=> 1-(5'-Phosphoribosyl)-5-amino-4-imidazolecarboxamide. 1-(5'-Phosphoribosyl)-5-amino-4-(N-succinocarboxamide)-imidazole <=> Fumarate + 1-(5'-Phosphoribosyl)-5-amino-4-imidazolecarboxamide (R04559, EC 4.3.2.2). Catalysed by adenylosuccinate lyase: EXU32_00650.
10) 1-(5'-Phosphoribosyl)-5-amino-4-imidazolecarboxamide => 1-(5'-Phosphoribosyl)-5-formamido-4-imidazolecarboxamide. 10-Formyltetrahydrofolate + 1-(5'-Phosphoribosyl)-5-amino-4-imidazolecarboxamide <=> Tetrahydrofolate + 1-(5'-Phosphoribosyl)-5-formamido-4-imidazolecarboxamide (R04560, EC 2.1.2.3). Catalysed by phosphoribosylaminoimidazolecarboxamide formyltransferase / IMP cyclohydrolase: purH (EXU32_02650).
11) 1-(5'-Phosphoribosyl)-5-formamido-4-imidazolecarboxamide <=> IMP. IMP + H2O <=> 1-(5'-Phosphoribosyl)-5-formamido-4-imidazolecarboxamide (R01127, EC 3.5.4.10). Catalysed by phosphoribosylaminoimidazolecarboxamide formyltransferase / IMP cyclohydrolase: purH.

Reaction sequence 2:
1) IMP => Xanthosine 5'-phosphate. IMP + NAD+ + H2O <=> Xanthosine 5'-phosphate + NADH + H+ (R01130, EC 1.1.1.205). Catalysed by IMP dehydrogenase: guaB (EXU32_02435), EXU32_02465.
2) Xanthosine 5'-phosphate => GMP. ATP + Xanthosine 5'-phosphate + Ammonia <=> AMP + Diphosphate + GMP (R01230, EC 6.3.5.2). Catalysed by GMP synthase (glutamine-hydrolysing): guaA (EXU32_02490). Alternatively: ATP + Xanthosine 5'-phosphate + L-Glutamine + H2O <=> AMP + Diphosphate + GMP + L-Glutamate (R01231, EC 6.3.5.2). Catalysed by GMP synthase (glutamine-hydrolysing): guaA.
3) GMP <=> GDP. ATP + GMP <=> ADP + GDP (R00332, EC 2.7.4.8). Catalysed by guanylate kinase: EXU32_05665.
4) GDP <=> GTP. ATP + GDP <=> ADP + GTP (R00330, EC 2.7.4.6). Catalysed by nucleoside-diphosphate kinase: EXU32_04230.

Reaction sequence 3:
1) IMP => N6-(1,2-Dicarboxyethyl)-AMP. GTP + IMP + L-Aspartate <=> GDP + Orthophosphate + N6-(1,2-Dicarboxyethyl)-AMP (R01135, EC 6.3.4.4). Catalysed by adenylosuccinate synthase: EXU32_14245.
2) N6-(1,2-Dicarboxyethyl)-AMP => AMP. N6-(1,2-Dicarboxyethyl)-AMP <=> Fumarate + AMP (R01083, EC 4.3.2.2). Catalysed by adenylosuccinate lyase: EXU32_00650.
3) AMP <=> ADP. ATP + AMP <=> 2 ADP (R00127, EC 2.7.4.3). Catalysed by adenylate kinase: EXU32_11970.
4) ADP <=> ATP. ATP + NDP <=> ADP + Nucleoside triphosphate (R00331, EC 2.7.4.6). Catalysed by nucleoside-diphosphate kinase: EXU32_04230.

Reaction sequence 4:
1) ADP => dADP. dADP + Thioredoxin disulfide + H2O <=> Thioredoxin + ADP (R02017, EC 1.17.4.1). Catalysed by ribonucleoside-diphosphate reductase alpha chain: EXU32_09035.
2) dADP <=> dATP. ATP + dADP <=> ADP + dATP (R01137, EC 2.7.4.6). Catalysed by nucleoside-diphosphate kinase: EXU32_04230.
3) New starting compound: GDP => dGDP. dGDP + Thioredoxin disulfide + H2O <=> GDP + Thioredoxin (R02019, EC 1.17.4.1). Catalysed by ribonucleoside-diphosphate reductase alpha chain: EXU32_09035.
4) dGDP <=> dGTP. ATP + dGDP <=> ADP + dGTP (R01857, EC 2.7.4.6). Catalysed by nucleoside-diphosphate kinase: EXU32_04230.
5) New starting compound: CDP => dCDP. dCDP + Thioredoxin disulfide + H2O <=> Thioredoxin + CDP (R02024, EC 1.17.4.1). Catalysed by ribonucleoside-diphosphate reductase alpha chain: EXU32_09035.
6) dCDP => dCTP. ATP + dCDP <=> ADP + dCTP (R02326, EC 2.7.4.6). Catalysed by nucleoside-diphosphate kinase: EXU32_04230.
7) New starting compound: UDP => dUDP. dUDP + Thioredoxin disulfide + H2O <=> Thioredoxin + UDP (R02018, EC 1.17.4.1). Catalysed by ribonucleoside-diphosphate reductase alpha chain: EXU32_09035.
8) dUDP => dUTP. ATP + dUDP <=> ADP + dUTP (R02331, EC 2.7.4.6). Catalysed by nucleoside-diphosphate kinase: EXU32_04230.

Reaction sequence 5 (genes listed for only part of it):
1) AMP => IMP. Reaction R00181.
2) IMP => Inosine. IMP + H2O <=> Inosine + Orthophosphate (R01126, EC 3.1.3.5). Catalysed by 5'-nucleotidase: EXU32_14125.
3) From the substrate of step 1: AMP => Adenosine. AMP + H2O <=> Adenosine + Orthophosphate (R00183, EC 3.1.3.5). Catalysed by 5'-nucleotidase: EXU32_14125.
4) Adenosine => Inosine. Adenosine + H2O <=> Inosine + Ammonia (R01560, EC 3.5.4.4). Catalysed by adenosine deaminase: EXU32_02870, EXU32_12220; purine-nucleoside/S-methyl-5'-thioadenosine phosphorylase / adenosine deaminase: EXU32_08810.
5) Inosine <=> Hypoxanthine. Inosine + Orthophosphate <=> Hypoxanthine + alpha-D-Ribose 1-phosphate (R01863, EC 2.4.2.1). Catalysed by purine-nucleoside phosphorylase: EXU32_02895; purine-nucleoside/S-methyl-5'-thioadenosine phosphorylase / adenosine deaminase: EXU32_08810.
6) Hypoxanthine => Xanthine. Reaction R01768 or R01769.
7) Xanthine => Urate. Reaction R02103 or R02107.

Reaction sequence 6 (genes listed for only part of it):
1) GMP => Guanosine. GMP + H2O <=> Guanosine + Orthophosphate (R01227, EC 3.1.3.5). Catalysed by 5'-nucleotidase: EXU32_14125.
2) Guanosine <=> Guanine. Guanosine + Orthophosphate <=> Guanine + alpha-D-Ribose 1-phosphate (R02147, EC 2.4.2.1). Catalysed by purine-nucleoside phosphorylase: EXU32_02895; purine-nucleoside/S-methyl-5'-thioadenosine phosphorylase / adenosine deaminase: EXU32_08810.
3) Guanine => Xanthine. Reaction R01676.
4) Xanthine => Urate. Reaction R02103 or R02107.

Further reactions:
* D-Ribose 5-phosphate => 5-Phospho-alpha-D-ribose 1-diphosphate. ATP + D-Ribose 5-phosphate <=> AMP + 5-Phospho-alpha-D-ribose 1-diphosphate (R01049, EC 2.7.6.1). Catalysed by ribose-phosphate pyrophosphokinase: EXU32_02100.
* 1-(5'-Phosphoribosyl)-5-amino-4-imidazolecarboxamide <=> 5-Amino-4-imidazolecarboxyamide. 1-(5'-Phosphoribosyl)-5-amino-4-imidazolecarboxamide + Diphosphate <=> 5-Amino-4-imidazolecarboxyamide + 5-Phospho-alpha-D-ribose 1-diphosphate (R04378, EC 2.4.2.7). Catalysed by adenine phosphoribosyltransferase: EXU32_06460.
* Hypoxanthine => IMP. IMP + Diphosphate <=> Hypoxanthine + 5-Phospho-alpha-D-ribose 1-diphosphate (R01132, EC 2.4.2.8). Catalysed by hypoxanthine phosphoribosyltransferase: hpt (EXU32_01550).
* Adenine <=> Deoxyadenosine. Deoxyadenosine + Orthophosphate <=> Adenine + 2-Deoxy-D-ribose 1-phosphate (R02557, EC 2.4.2.1). Catalysed by purine-nucleoside phosphorylase: EXU32_02895.
* dAMP <=> dADP. ATP + dAMP <=> ADP + dADP (R01547, EC 2.7.4.3). Catalysed by adenylate kinase: EXU32_11970.
* dAMP <=> Deoxyadenosine. dAMP + H2O <=> Deoxyadenosine + Orthophosphate (R02088, EC 3.1.3.5). Catalysed by 5'-nucleotidase: EXU32_14125.
* Deoxyadenosine => Deoxyinosine. Deoxyadenosine + H2O <=> Deoxyinosine + Ammonia (R02556, EC 3.5.4.4). Catalysed by adenosine deaminase: EXU32_02870, EXU32_12220.
* Deoxyinosine <=> Hypoxanthine. Deoxyinosine + Orthophosphate <=> Hypoxanthine + 2-Deoxy-D-ribose 1-phosphate (R02748, EC 2.4.2.1). Catalysed by purine-nucleoside phosphorylase: EXU32_02895.
* AMP <=> Adenine. AMP + Diphosphate <=> Adenine + 5-Phospho-alpha-D-ribose 1-diphosphate (R00190, EC 2.4.2.7). Catalysed by adenine phosphoribosyltransferase: EXU32_06460.
* Adenosine <=> AMP. ATP + Adenosine <=> ADP + AMP (R00185, EC 2.7.1.20). Catalysed by adenosine kinase: EXU32_08015.
* Adenosine <=> Adenine. Adenosine + Orthophosphate <=> Adenine + alpha-D-Ribose 1-phosphate (R01561, EC 2.4.2.1). Catalysed by purine-nucleoside phosphorylase: EXU32_02895; purine-nucleoside/S-methyl-5'-thioadenosine phosphorylase / adenosine deaminase: EXU32_08810.
* Xanthine => Xanthosine 5'-phosphate. Xanthosine 5'-phosphate + Diphosphate <=> Xanthine + 5-Phospho-alpha-D-ribose 1-diphosphate (R02142, EC 2.4.2.8). Catalysed by hypoxanthine phosphoribosyltransferase: hpt.
* Xanthosine 5'-phosphate => Xanthosine. Xanthosine 5'-phosphate + H2O <=> Xanthosine + Orthophosphate (R02719, EC 3.1.3.5). Catalysed by 5'-nucleotidase: EXU32_14125.
* Xanthosine <=> Xanthine. Xanthosine + Orthophosphate <=> Xanthine + alpha-D-Ribose 1-phosphate (R02297, EC 2.4.2.1). Catalysed by purine-nucleoside phosphorylase: EXU32_02895.
* ADP => P1,P4-Bis(5'-adenosyl)tetraphosphate. ADP + ATP <=> Orthophosphate + P1,P4-Bis(5'-adenosyl)tetraphosphate (R00126, EC 2.7.7.53). Catalysed by ATP adenylyltransferase: EXU32_06380.
* ATP => 3',5'-Cyclic AMP. ATP <=> 3',5'-Cyclic AMP + Diphosphate (R00089, EC 4.6.1.1). Catalysed by adenylate cyclase: EXU32_03045.
* GMP => IMP. IMP + Ammonia + NADP+ <=> GMP + NADPH + H+ (R01134, EC 1.7.1.7). Catalysed by GMP reductase: EXU32_14000.
* Guanine => GMP. GMP + Diphosphate <=> Guanine + 5-Phospho-alpha-D-ribose 1-diphosphate (R01229, EC 2.4.2.8). Catalysed by hypoxanthine phosphoribosyltransferase: hpt.
* dGTP => dGMP. dGTP + H2O <=> dGMP + Diphosphate (R01855, EC 3.6.1.-). Catalysed by XTP/dITP diphosphohydrolase: rdgB (EXU32_03715).
* dGMP <=> Deoxyguanosine. dGMP + H2O <=> Deoxyguanosine + Orthophosphate (R01968, EC 3.1.3.5). Catalysed by 5'-nucleotidase: EXU32_14125.
* dGMP <=> dGDP. ATP + dGMP <=> ADP + dGDP (R02090, EC 2.7.4.8). Catalysed by guanylate kinase: EXU32_05665.
* N6-Succino-2-amino-2'-deoxyadenylate => dZMP. N6-Succino-2-amino-2'-deoxyadenylate <=> dZMP + Fumarate (R12851, EC 4.3.2.2). Catalysed by adenylosuccinate lyase: EXU32_00650.
* dZMP => dZDP. dZMP + ATP <=> dZDP + ADP (R12852, EC 2.7.4.8). Catalysed by guanylate kinase: EXU32_05665.
* dZDP => dZTP. dZDP + ATP <=> dZTP + ADP (R12853, EC 2.7.4.6). Catalysed by nucleoside-diphosphate kinase: EXU32_04230.
* Deoxyguanosine <=> Guanine. Deoxyguanosine + Orthophosphate <=> Guanine + 2-Deoxy-D-ribose 1-phosphate (R01969, EC 2.4.2.1). Catalysed by purine-nucleoside phosphorylase: EXU32_02895.
* dGTP => Deoxyguanosine. dGTP + H2O <=> Deoxyguanosine + Triphosphate (R01856, EC 3.1.5.1). Catalysed by dGTPase: EXU32_04990.
* GTP => Guanosine 3'-diphosphate 5'-triphosphate. ATP + GTP <=> AMP + Guanosine 3'-diphosphate 5'-triphosphate (R00429, EC 2.7.6.5). Catalysed by GTP diphosphokinase / guanosine-3',5'-bis(diphosphate) 3'-diphosphatase: EXU32_06465; GTP pyrophosphokinase: EXU32_16475.
* Guanosine 3'-diphosphate 5'-triphosphate <=> Guanosine 3',5'-bis(diphosphate). Guanosine 3'-diphosphate 5'-triphosphate + H2O <=> Guanosine 3',5'-bis(diphosphate) + Orthophosphate (R03409, EC 3.6.1.11, 3.6.1.40). Catalysed by exopolyphosphatase / guanosine-5'-triphosphate,3'-diphosphate pyrophosphatase: EXU32_01795, EXU32_02180.
* Guanosine 3',5'-bis(diphosphate) <=> GDP. Guanosine 3',5'-bis(diphosphate) + H2O <=> GDP + Diphosphate (R00336, EC 3.1.7.2). Catalysed by GTP diphosphokinase / guanosine-3',5'-bis(diphosphate) 3'-diphosphatase: EXU32_06465.
* GTP => 3',5'-Cyclic GMP. GTP <=> 3',5'-Cyclic GMP + Diphosphate (R00434, EC 4.6.1.1). Catalysed by adenylate cyclase: EXU32_03045.
* IDP <=> ITP. ATP + IDP <=> ADP + ITP (R00722, EC 2.7.4.6). Catalysed by nucleoside-diphosphate kinase: EXU32_04230.
* ITP => IMP. ITP + H2O <=> IMP + Diphosphate (R00720, EC 3.6.1.66). Catalysed by XTP/dITP diphosphohydrolase: rdgB.
* alpha-D-Ribose 1-phosphate <=> D-Ribose 5-phosphate (R01057, EC 5.4.2.2). Catalysed by phosphoglucomutase: EXU32_00575.
* XTP => Xanthosine 5'-phosphate. XTP + H2O <=> Xanthosine 5'-phosphate + Diphosphate (R02720, EC 3.6.1.66). Catalysed by XTP/dITP diphosphohydrolase: rdgB.
* dIDP <=> dITP. ATP + dIDP <=> ADP + dITP (R03530, EC 2.7.4.6). Catalysed by nucleoside-diphosphate kinase: EXU32_04230.
* dITP => 2'-Deoxyinosine 5'-phosphate. dITP + H2O <=> 2'-Deoxyinosine 5'-phosphate + Diphosphate (R03531, EC 3.6.1.66). Catalysed by XTP/dITP diphosphohydrolase: rdgB.
* Sulfate => Adenylyl sulfate. ATP + Sulfate <=> Diphosphate + Adenylyl sulfate (R00529, EC 2.7.7.4). Catalysed by sulfate adenylyltransferase subunit 1: EXU32_10855; sulfate adenylyltransferase subunit 2: cysD (EXU32_10850).
* Adenylyl sulfate => P1,P4-Bis(5'-adenosyl)tetraphosphate. Adenylyl sulfate + ATP <=> Sulfate + P1,P4-Bis(5'-adenosyl)tetraphosphate (R01618, EC 2.7.7.53). Catalysed by ATP adenylyltransferase: EXU32_06380.

The pathway described above: Purine metabolism - Janibacter limosus
KEGG pathway jli00230
Class: Metabolism > Nucleotide metabolism

Modules complete in this genome:
* De novo purine biosynthesis, PRPP + glutamine => IMP (M00048)
* Adenine ribonucleotide biosynthesis, IMP => ADP,ATP (M00049)
* Guanine ribonucleotide biosynthesis, IMP => GDP,GTP (M00050)
* PRPP biosynthesis, ribose-5P => PRPP (M00005)
